Pathway: Valine, leucine and isoleucine biosynthesis - Fluviibacter phosphoraccumulans
KEGG pathway fpho00290
Organism: Fluviibacter phosphoraccumulans (Prokaryotes > Bacteria > Betaproteobacteria > Fluviibacter)
Derived from the reference map by orthology, which does not show that the pathway is active here.
Class: Metabolism > Amino acid metabolism

## Valine/isoleucine biosynthesis, pyruvate => valine / 2-oxobutanoate => isoleucine (module M00019, complete in this genome)
(1) Pyruvate => (S)-2-Acetolactate. (S)-2-Acetolactate + CO2 <=> 2 Pyruvate (R00226, EC 2.2.1.6). Catalysed by acetolactate synthase I/II/III large subunit: ilvI (SHINM1_016240); acetolactate synthase I/III small subunit: ilvH (SHINM1_016230).
(2) (S)-2-Acetolactate <=> 3-Hydroxy-3-methyl-2-oxobutanoic acid (R05071, EC 1.1.1.86). Catalysed by ketol-acid reductoisomerase: ilvC (SHINM1_016220).
(3) 3-Hydroxy-3-methyl-2-oxobutanoic acid <=> (R)-2,3-Dihydroxy-3-methylbutanoate. (R)-2,3-Dihydroxy-3-methylbutanoate + NADP+ <=> 3-Hydroxy-3-methyl-2-oxobutanoic acid + NADPH + H+ (R04440, EC 1.1.1.86). Catalysed by ketol-acid reductoisomerase: ilvC.
- Alternative to steps 2-3: (S)-2-Acetolactate => (R)-2,3-Dihydroxy-3-methylbutanoate. (R)-2,3-Dihydroxy-3-methylbutanoate + NADP+ <=> (S)-2-Acetolactate + NADPH + H+ (R04439, EC 1.1.1.86). Catalysed by ketol-acid reductoisomerase: ilvC.
(4) (R)-2,3-Dihydroxy-3-methylbutanoate => 3-Methyl-2-oxobutanoic acid. (R)-2,3-Dihydroxy-3-methylbutanoate <=> 3-Methyl-2-oxobutanoic acid + H2O (R04441, EC 4.2.1.9). Catalysed by dihydroxy-acid dehydratase: ilvD1 (SHINM1_019590).
(5) 3-Methyl-2-oxobutanoic acid => L-Valine. L-Valine + 2-Oxoglutarate <=> 3-Methyl-2-oxobutanoic acid + L-Glutamate (R01214, EC 2.6.1.42). Catalysed by branched-chain amino acid aminotransferase: ilvE (SHINM1_015940).
(6) New starting compound: 2-Oxobutanoate => (S)-2-Aceto-2-hydroxybutanoate. Pyruvate + 2-Oxobutanoate <=> (S)-2-Aceto-2-hydroxybutanoate + CO2 (R08648, EC 2.2.1.6). Catalysed by acetolactate synthase I/II/III large subunit: ilvI; acetolactate synthase I/III small subunit: ilvH.
(7) (S)-2-Aceto-2-hydroxybutanoate <=> (R)-3-Hydroxy-3-methyl-2-oxopentanoate (R05069, EC 1.1.1.86). Catalysed by ketol-acid reductoisomerase: ilvC.
(8) (R)-3-Hydroxy-3-methyl-2-oxopentanoate <=> (R)-2,3-Dihydroxy-3-methylpentanoate. (R)-2,3-Dihydroxy-3-methylpentanoate + NADP+ <=> (R)-3-Hydroxy-3-methyl-2-oxopentanoate + NADPH + H+ (R05068, EC 1.1.1.86). Catalysed by ketol-acid reductoisomerase: ilvC.
(9) (R)-2,3-Dihydroxy-3-methylpentanoate => (S)-3-Methyl-2-oxopentanoic acid. (R)-2,3-Dihydroxy-3-methylpentanoate <=> (S)-3-Methyl-2-oxopentanoic acid + H2O (R05070, EC 4.2.1.9). Catalysed by dihydroxy-acid dehydratase: ilvD1.
(10) (S)-3-Methyl-2-oxopentanoic acid => L-Isoleucine. L-Isoleucine + 2-Oxoglutarate <=> (S)-3-Methyl-2-oxopentanoic acid + L-Glutamate (R02199, EC 2.6.1.42). Catalysed by branched-chain amino acid aminotransferase: ilvE.

## Leucine biosynthesis, 2-oxoisovalerate => 2-oxoisocaproate (module M00432, complete in this genome)
(1) 3-Methyl-2-oxobutanoic acid + Acetyl-CoA => alpha-Isopropylmalate. alpha-Isopropylmalate + CoA <=> Acetyl-CoA + 3-Methyl-2-oxobutanoic acid + H2O (R01213, EC 2.3.3.13). Catalysed by 2-isopropylmalate synthase: leuA (SHINM1_016060).
(2) alpha-Isopropylmalate <=> (2R,3S)-3-Isopropylmalate. alpha-Isopropylmalate <=> 2-Isopropylmaleate + H2O (R03968, EC 4.2.1.33). Catalysed by 3-isopropylmalate/(R)-2-methylmalate dehydratase large subunit: leuC (SHINM1_008390); 3-isopropylmalate/(R)-2-methylmalate dehydratase small subunit: leuD (SHINM1_008400). Then: (2R,3S)-3-Isopropylmalate <=> 2-Isopropylmaleate + H2O (R04001, EC 4.2.1.33). Catalysed by 3-isopropylmalate/(R)-2-methylmalate dehydratase large subunit: leuC; 3-isopropylmalate/(R)-2-methylmalate dehydratase small subunit: leuD.
(3) (2R,3S)-3-Isopropylmalate => 4-Methyl-2-oxopentanoate. (2R,3S)-3-Isopropylmalate + NAD+ <=> (2S)-2-Isopropyl-3-oxosuccinate + NADH + H+ (R04426, EC 1.1.1.85). Catalysed by 3-isopropylmalate dehydrogenase: leuB (SHINM1_008410). Then: 4-Methyl-2-oxopentanoate + CO2 <=> (2S)-2-Isopropyl-3-oxosuccinate (R01652). Non-enzymatic.

## Isoleucine biosynthesis, pyruvate => 2-oxobutanoate (module M00535, partly present)
(1) Pyruvate => (R)-2-Methylmalate. Reaction R07399. No gene is listed for this step.
(2) (R)-2-Methylmalate => 2-Methylmaleate. (R)-2-Methylmalate <=> 2-Methylmaleate + H2O (R03896, EC 4.2.1.35). Catalysed by 3-isopropylmalate/(R)-2-methylmalate dehydratase large subunit: leuC; 3-isopropylmalate/(R)-2-methylmalate dehydratase small subunit: leuD.
(3) 2-Methylmaleate => D-erythro-3-Methylmalate. 2-Methylmaleate + H2O <=> D-erythro-3-Methylmalate (R03898, EC 4.2.1.35). Catalysed by 3-isopropylmalate/(R)-2-methylmalate dehydratase large subunit: leuC; 3-isopropylmalate/(R)-2-methylmalate dehydratase small subunit: leuD.
(4) D-erythro-3-Methylmalate => 2-Oxobutanoate. 2-Oxobutanoate + CO2 + NADH + H+ <=> D-erythro-3-Methylmalate + NAD+ (R00994, EC 1.1.1.85). Catalysed by 3-isopropylmalate dehydrogenase: leuB.

## Further reactions
- L-Threonine => 2-Oxobutanoate. L-Threonine <=> 2-Oxobutanoate + Ammonia (R00996, EC 4.3.1.19). Catalysed by threonine dehydratase: ilvA (SHINM1_020540).
- 3-Methyl-2-oxobutanoic acid <=> L-Valine. L-Valine + Pyruvate <=> 3-Methyl-2-oxobutanoic acid + L-Alanine (R01215, EC 2.6.1.66). Catalysed by alanine-synthesizing transaminase: SHINM1_003730.
- L-Leucine <=> 4-Methyl-2-oxopentanoate. L-Leucine + 2-Oxoglutarate <=> 4-Methyl-2-oxopentanoate + L-Glutamate (R01090, EC 2.6.1.42). Catalysed by branched-chain amino acid aminotransferase: ilvE.

## Compounds on the reference map, across all species
Pyruvate; Acetyl-CoA; 2-Oxobutanoate; L-Leucine; 3-Methyl-2-oxobutanoic acid; L-Valine; L-Threonine; 4-Methyl-2-oxopentanoate; L-Isoleucine; (S)-3-Methyl-2-oxopentanoic acid; 2-Methylmaleate; alpha-Isopropylmalate; (R)-2-Methylmalate; 2-Isopropylmaleate; 3-Hydroxy-3-methyl-2-oxobutanoic acid; (2S)-2-Isopropyl-3-oxosuccinate; (R)-2,3-Dihydroxy-3-methylbutanoate; (2R,3S)-3-Isopropylmalate; (S)-2-Aceto-2-hydroxybutanoate; (R)-2,3-Dihydroxy-3-methylpentanoate; (S)-2-Acetolactate; D-erythro-3-Methylmalate; (R)-3-Hydroxy-3-methyl-2-oxopentanoate

## Modules complete in this genome
- Valine/isoleucine biosynthesis, pyruvate => valine / 2-oxobutanoate => isoleucine (M00019)
- Isoleucine biosynthesis, threonine => 2-oxobutanoate => isoleucine (M00570)
- Leucine biosynthesis, 2-oxoisovalerate => 2-oxoisocaproate (M00432)

## Related pathways
- Glycine, serine and threonine metabolism; Valine, leucine and isoleucine degradation; Pyruvate metabolism
